Organism: Ulvibacter litoralis. Proteins placed by automatic annotation (unreviewed entries).

Sub-pathway: L-histidine from 5-phospho-alpha-D-ribose 1-diphosphate
Step 1 of 9: ATP phosphoribosyltransferase (EC 2.4.2.17). Genes: hisG (SAMN05421855_10146, A0A1G7BX98)
  1-(5-phospho-beta-D-ribosyl)-ATP + diphosphate = 5-phospho-alpha-D-ribose 1-diphosphate + ATP [RHEA:18473]
Step 3 of 9: phosphoribosyl-AMP cyclohydrolase (EC 3.5.4.19); phosphoribosyl-ATP diphosphatase (EC 3.6.1.31). Genes: hisI (SAMN05421855_10153, A0A1G7BYS4)
  1-(5-phospho-beta-D-ribosyl)-5'-AMP + H2O = 1-(5-phospho-beta-D-ribosyl)-5-[(5-phospho-beta-D-ribosylamino)methylideneamino]imidazole-4-carboxamide [RHEA:20049]
  1-(5-phospho-beta-D-ribosyl)-ATP + H2O = 1-(5-phospho-beta-D-ribosyl)-5'-AMP + diphosphate + H(+) [RHEA:22828]
Step 4 of 9: 1-(5-phosphoribosyl)-5-[(5-phosphoribosylamino)methylideneamino]imidazole-4-carboxamide isomerase (EC 5.3.1.16). Genes: hisA (SAMN05421855_10151, A0A1G7BY30)
  1-(5-phospho-beta-D-ribosyl)-5-[(5-phospho-beta-D-ribosylamino)methylideneamino]imidazole-4-carboxamide = 5-[(5-phospho-1-deoxy-D-ribulos-1-ylimino)methylamino]-1-(5-phospho-beta-D-ribosyl)imidazole-4-carboxamide [RHEA:15469]
Step 5 of 9: imidazole glycerol-phosphate synthase (EC 4.3.2.10). Genes: hisF (SAMN05421855_10152, A0A1G7BW42)
  5-[(5-phospho-1-deoxy-D-ribulos-1-ylimino)methylamino]-1-(5-phospho-beta-D-ribosyl)imidazole-4-carboxamide + L-glutamine = D-erythro-1-(imidazol-4-yl)glycerol 3-phosphate + 5-amino-1-(5-phospho-beta-D-ribosyl)imidazole-4-carboxamide + L-glutamate + H(+) [RHEA:24793]
Step 5 of 9: imidazole glycerol-phosphate synthase (EC 4.3.2.10); glutaminase (EC 3.5.1.2). Genes: hisH (SAMN05421855_10150, A0A1G7BY11)
  5-[(5-phospho-1-deoxy-D-ribulos-1-ylimino)methylamino]-1-(5-phospho-beta-D-ribosyl)imidazole-4-carboxamide + L-glutamine = D-erythro-1-(imidazol-4-yl)glycerol 3-phosphate + 5-amino-1-(5-phospho-beta-D-ribosyl)imidazole-4-carboxamide + L-glutamate + H(+) [RHEA:24793]
  L-glutamine + H2O = L-glutamate + NH4(+) [RHEA:15889]
Step 6 of 9: imidazoleglycerol-phosphate dehydratase (EC 4.2.1.19); histidinol-phosphatase (EC 3.1.3.15). Genes: hisB (SAMN05421855_10149, A0A1G7BVZ4)
  D-erythro-1-(imidazol-4-yl)glycerol 3-phosphate = 3-(imidazol-4-yl)-2-oxopropyl phosphate + H2O [RHEA:11040]
  L-histidinol phosphate + H2O = L-histidinol + phosphate [RHEA:14465]
Step 7 of 9: histidinol-phosphate transaminase (EC 2.6.1.9). Genes: hisC (SAMN05421855_10148, A0A1G7BW46)
  L-histidinol phosphate + 2-oxoglutarate = 3-(imidazol-4-yl)-2-oxopropyl phosphate + L-glutamate [RHEA:23744]
Step 9 of 9: histidinol dehydrogenase (EC 1.1.1.23). Genes: hisD (SAMN05421855_10147, A0A1G7BW57)
  L-histidinol + 2 NAD(+) + H2O = L-histidine + 2 NADH + 3 H(+) [RHEA:20641]

Pathway: L-histidine biosynthesis (amino-acid biosynthesis) in Ulvibacter litoralis.
